Organism: Beta vulgaris subsp. vulgaris
Source: MapMan bin assignment (MapMan store resource 534)

Genes assigned to this bin (1):
- bv3_049910_ongj

MapMan bin: RNA processing > organelle machinery > pre-RNA splicing > plastidial RNA splicing > splicing factor (PDM4)
Identifier: 16.6.1.1.22
Parent bin: RNA processing > organelle machinery > pre-RNA splicing > plastidial RNA splicing
